Pathway: Base excision repair - Psychrobacter raelei
KEGG pathway prae03410
Organism: Psychrobacter raelei (Prokaryotes > Bacteria > other Gammaproteobacteria > Psychrobacter)
Genes are placed on KEGG's reference pathway by orthology. The organism may not use every step.
Only part of this genome's gene assignments is listed here.
Class: Genetic Information Processing > Replication and repair

## Genes
- xthA (MN210_08745): exodeoxyribonuclease III [K01142; EC 3.1.11.2]
- ligA (MN210_03060): DNA ligase (NAD+) [K01972; EC 6.5.1.2]
- polA (MN210_14180): DNA polymerase I [K02335; EC 2.7.7.7]
- mutY (MN210_01095): A/G-specific adenine glycosylase [K03575; EC 3.2.2.31]
- recJ (MN210_05445): single-stranded-DNA-specific exonuclease [K07462; EC 3.1.-.-]
- mutM (MN210_02515): formamidopyrimidine-DNA glycosylase [K10563; EC 3.2.2.23, 4.2.99.18]
- nth (MN210_06010): endonuclease III [K10773; EC 3.2.2.-, 4.2.99.18]
